Riboflavin metabolism - Sphaerochaeta associata
KEGG pathway sass00740
Organism: Sphaerochaeta associata (Prokaryotes > Bacteria > Spirochaetota > Sphaerochaeta)
The steps and any description are KEGG's general ones. This genome's genes are matched to them by orthology.
Class: Metabolism > Metabolism of cofactors and vitamins

## Reactions
- 5-Amino-6-(5'-phospho-D-ribitylamino)uracil => 5-Amino-6-(1-D-ribitylamino)uracil. 5-Amino-6-(5'-phospho-D-ribitylamino)uracil + H2O <=> 5-Amino-6-(1-D-ribitylamino)uracil + Orthophosphate (R07280, EC 3.1.3.104). Catalysed by 5-amino-6-(5-phospho-D-ribitylamino)uracil phosphatase: MUG09_16260.
- Riboflavin => FMN. ATP + Riboflavin <=> ADP + FMN (R00549, EC 2.7.1.26). Catalysed by riboflavin kinase / FMN adenylyltransferase: MUG09_01970, MUG09_07740.
- FMN => FAD. ATP + FMN <=> Diphosphate + FAD (R00161, EC 2.7.7.2). Catalysed by riboflavin kinase / FMN adenylyltransferase: MUG09_01970, MUG09_07740.
